A KEGG organism pathway
Organism: Nomascus leucogenys (northern white-cheeked gibbon) (Eukaryotes > Animals > Mammals > Primates)
Projected from a reference pathway through KEGG orthologs, so not all of it need apply to this organism.

[Interactions and regulation (reference wiring, genes placed by orthology)]
* PTEN has lost its interaction with Phosphatidylinositol-3,4,5-trisphosphate.
* EGF activates EGFR.
* EGFR activates PIK3CA group (PIK3CA, PIK3CD, PIK3CB, PIK3R1, PIK3R3, PIK3R2) and GRB2.
* GRB2 activates SOS1/SOS2.
* SOS1/SOS2 activates HRAS/KRAS/NRAS.
* HRAS/KRAS/NRAS activates BRAF/RAF1/ARAF.
* BRAF/RAF1/ARAF activates MAP2K1/MAP2K2 by phosphorylation.
* MAP2K1/MAP2K2 activates MAPK1/MAPK3 by phosphorylation.
* MAPK1/MAPK3 activates ELK1 by phosphorylation.
* PIK3CA group is linked to 100593010 [PDPK1]/115831277 [PDPK1] and ILK via Phosphatidylinositol-3,4,5-trisphosphate.
* ILK activates AKT3/AKT2/AKT1 by phosphorylation.
* AKT3/AKT2/AKT1 inhibits CASP9, BAD and FOXO3 by phosphorylation.
* 100593010 [PDPK1]/115831277 [PDPK1] activates AKT3/AKT2/AKT1 by phosphorylation.
* KRAS activates BRAF/RAF1/ARAF.
* The complex of AXIN1/AXIN2 + GSK3B + APC2/APC has lost its interaction with CTNNB1.
* CTNNB1 activates TCF7 group (TCF7, TCF7L1, TCF7L2, LEF1).
* TCF7 group induces expression of MYC and CCND1.
* TP53 has lost its interaction with CDKN1A, GADD45G/GADD45A/GADD45B, BAX, BAK1, DDB2 and POLK.

[Genes]
* EGF (100588963): pro-epidermal growth factor isoform X1 [K04357]
* EGFR (100597255): epidermal growth factor receptor isoform X1 [K04361; EC 2.7.10.1]
* PIK3CA (100588218): phosphatidylinositol 4,5-bisphosphate 3-kinase catalytic subunit alpha isoform [K00922; EC 2.7.1.153]
* PIK3CD (100580872): phosphatidylinositol 4,5-bisphosphate 3-kinase catalytic subunit delta isoform isoform X1 [K00922; EC 2.7.1.153]
* PIK3CB (100584384): phosphatidylinositol 4,5-bisphosphate 3-kinase catalytic subunit beta isoform isoform X1 [K00922; EC 2.7.1.153]
* PIK3R1 (100605788): phosphatidylinositol 3-kinase regulatory subunit alpha isoform X1 [K02649]
* PIK3R3 (100591270): phosphatidylinositol 3-kinase regulatory subunit gamma isoform X1 [K02649]
* PIK3R2 (100599301): phosphatidylinositol 3-kinase regulatory subunit beta [K02649]
* PTEN (100605147): phosphatidylinositol 3,4,5-trisphosphate 3-phosphatase and dual-specificity protein phosphatase PTEN [K01110; EC 3.1.3.16, 3.1.3.48, 3.1.3.67]
* 100593010: 3-phosphoinositide-dependent protein kinase 1 isoform X1 [K06276; EC 2.7.11.1]
* 115831277: LOW QUALITY PROTEIN: putative 3-phosphoinositide-dependent protein kinase 2 [K06276; EC 2.7.11.1]
* ILK (100598379): integrin-linked protein kinase isoform X2 [K06272; EC 2.7.11.1]
* AKT3 (100604331): RAC-gamma serine/threonine-protein kinase isoform X1 [K04456; EC 2.7.11.1]
* AKT2 (100587864): RAC-beta serine/threonine-protein kinase isoform X1 [K04456; EC 2.7.11.1]
* AKT1 (100587109): RAC-alpha serine/threonine-protein kinase [K04456; EC 2.7.11.1]
* CASP9 (100597173): caspase-9 isoform X1 [K04399; EC 3.4.22.62]
* BAD (101178725): bcl2-associated agonist of cell death [K02158]
* FOXO3 (100600519): forkhead box protein O3 [K09408]
* GRB2 (100588468): growth factor receptor-bound protein 2 [K04364]
* SOS1 (100590165): son of sevenless homolog 1 isoform X1 [K03099]
* SOS2 (100600495): LOW QUALITY PROTEIN: son of sevenless homolog 2 [K03099]
* HRAS (100595274): GTPase HRas isoform X1 [K02833]
* KRAS (100593773): GTPase KRas isoform X1 [K07827]
* NRAS (100592103): GTPase NRas [K07828]
* ARAF (100595311): serine/threonine-protein kinase A-Raf [K08845; EC 2.7.11.1]
* BRAF (100582848): serine/threonine-protein kinase B-raf isoform X2 [K04365; EC 2.7.11.1]
* RAF1 (100582599): RAF proto-oncogene serine/threonine-protein kinase isoform X1 [K04366; EC 2.7.11.1]
* MAP2K1 (100579506): dual specificity mitogen-activated protein kinase kinase 1 [K04368; EC 2.7.12.2]
* MAP2K2 (100591827): dual specificity mitogen-activated protein kinase kinase 2 [K04369; EC 2.7.12.2]
* MAPK1 (100600574): mitogen-activated protein kinase 1 [K04371; EC 2.7.11.24]
* MAPK3 (100584480): mitogen-activated protein kinase 3 [K04371; EC 2.7.11.24]
* ELK1 (100596002): ETS domain-containing protein Elk-1 [K04375]
* MLH1 (100593390): DNA mismatch repair protein Mlh1 isoform X2 [K08734]
* CDH1 (100596627): cadherin-1 isoform X1 [K05689]
* CTNNB1 (100583002): catenin beta-1 isoform X1 [K02105]
* CTNNA3 (100606736): catenin alpha-3 isoform X1 [K05691]
* CTNNA2 (100599144): catenin alpha-2 isoform X5 [K05691]
* CTNNA1 (100593453): catenin alpha-1 isoform X1 [K05691]
* AXIN1 (101179424): axin-1 isoform X1 [K02157]
* AXIN2 (100589482): axin-2 isoform X1 [K04385]
* APC2 (100602025): adenomatous polyposis coli protein 2 isoform X1 [K02085]
* APC (100585467): adenomatous polyposis coli protein isoform X3 [K02085]
* GSK3B (100606885): glycogen synthase kinase-3 beta isoform X1 [K03083; EC 2.7.11.26]
* TCF7 (100595737): LOW QUALITY PROTEIN: transcription factor 7 [K02620]
* TCF7L1 (100601518): transcription factor 7-like 1 [K04490]
* TCF7L2 (100605701): transcription factor 7-like 2 isoform X1 [K04491]
* LEF1 (100593051): lymphoid enhancer-binding factor 1 isoform X3 [K04492]
* MYC (100589322): myc proto-oncogene protein [K04377]
* CCND1 (100605736): G1/S-specific cyclin-D1 [K04503]
* TP53 (100583326): cellular tumor antigen p53 [K04451]
* CDKN1A (100599083): cyclin-dependent kinase inhibitor 1 [K06625]
* GADD45G (100593432): growth arrest and DNA damage-inducible protein GADD45 gamma [K04402]
* GADD45A (100583800): growth arrest and DNA damage-inducible protein GADD45 alpha [K04402]
* GADD45B (115830865): growth arrest and DNA damage-inducible protein GADD45 beta [K04402]
* BAX (100593013): apoptosis regulator BAX isoform X1 [K02159]
* BAK1 (100588483): bcl-2 homologous antagonist/killer isoform X1 [K14021]
* DDB2 (100605065): DNA damage-binding protein 2 isoform X1 [K10140]
* POLK (100598341): DNA polymerase kappa isoform X1 [K03511; EC 2.7.7.7]
* ERBB2 (100601700): receptor tyrosine-protein kinase erbB-2 isoform X1 [K05083; EC 2.7.10.1]

[Compounds on the reference map, across all species]
Phosphatidylinositol-3,4,5-trisphosphate

This pathway is Endometrial cancer - Nomascus leucogenys (northern white-cheeked gibbon).
KEGG pathway nle05213
Class: Human Diseases > Cancer: specific types

Endometrial cancer (EC) is the most common gynaecological malignancy and the fourth most common malignancy in women in the developed world after breast, colorectal and lung cancer. Two types of endometrial carcinoma are distinguished with respect to biology and clinical course. Type-I carcinoma is related to hyperestrogenism by association with endometrial hyperplasia, frequent expression of estrogen and progesterone receptors and younger age, whereas type-II carcinoma is unrelated to estrogen, associated with atrophic endometrium, frequent lack of estrogen and progesterone receptors and older age. The morphologic differences in these cancers are mirrored in their molecular genetic profile with type I showing defects in DNA-mismatch repair and mutations in PTEN, K-ras, and beta-catenin, and type II showing aneuploidy, p53 mutations, and her2/neu amplification.

[Related pathways]
* MAPK signaling pathway; ErbB signaling pathway; Cytokine-cytokine receptor interaction; Cell cycle; p53 signaling pathway; PI3K-Akt signaling pathway; Wnt signaling pathway; Adherens junction
